Organism: Massilia aurea. Proteins placed by automatic annotation (unreviewed entries).

Sub-pathway: malonyl-CoA from acetyl-CoA
Step 1 of 1: biotin carboxylase (EC 6.3.4.14). Genes: NM04_24715 (A0A422QDI5), HD842_003811 (A0A7X0CG49)
  N(6)-biotinyl-L-lysyl-[protein] + hydrogencarbonate + ATP = N(6)-carboxybiotinyl-L-lysyl-[protein] + ADP + phosphate + H(+) [RHEA:13501]
Step 1 of 1: acetyl-CoA carboxytransferase (EC 2.1.3.15). Genes: accA (NM04_26210, A0A422QCY0), accD (NM04_17435, A0A422QHU6), accA (HD842_000843, A0A7W9U6W2), accD (HD842_003016, A0A7W9X1Q5)
  N(6)-carboxybiotinyl-L-lysyl-[protein] + acetyl-CoA = N(6)-biotinyl-L-lysyl-[protein] + malonyl-CoA [RHEA:54728]

Pathway: malonyl-CoA biosynthesis (lipid metabolism) in Massilia aurea.
